# Glycosaminoglycan biosynthesis - keratan sulfate - Penaeus chinensis (fleshy prawn)
KEGG pathway pchn00533
Organism: Penaeus chinensis (fleshy prawn) (Eukaryotes > Animals > other Arthropods > Crustaceans)
Genes are placed on KEGG's reference pathway by orthology. The organism may not use every step.
Class: Metabolism > Glycan biosynthesis and metabolism

[Genes]
* FucT6 (125038068): alpha-(1,6)-fucosyltransferase-like [K00717; EC 2.4.1.68]
* 125041843: alpha-(1,6)-fucosyltransferase-like [K00717; EC 2.4.1.68]
* 125041928: alpha-(1,6)-fucosyltransferase-like isoform X1 [K00717; EC 2.4.1.68]
* 125042063: alpha-(1,6)-fucosyltransferase-like [K00717; EC 2.4.1.68]
* 125042064: alpha-(1,6)-fucosyltransferase-like [K00717; EC 2.4.1.68]
* 125042260: alpha-(1,6)-fucosyltransferase-like [K00717; EC 2.4.1.68]
* 125042261: alpha-(1,6)-fucosyltransferase-like [K00717; EC 2.4.1.68]
* 125033909: beta-1,4-N-acetylgalactosaminyltransferase bre-4-like [K07968; EC 2.4.1.90, 2.4.1.38, 2.4.1.-]
* 125034193: beta-1,4-N-acetylgalactosaminyltransferase bre-4-like isoform X1 [K07968; EC 2.4.1.90, 2.4.1.38, 2.4.1.-]
* 125047668: beta-1,4-N-acetylgalactosaminyltransferase bre-4-like [K07968; EC 2.4.1.90, 2.4.1.38, 2.4.1.-]
* 125039860: carbohydrate sulfotransferase 5-like [K09671; EC 2.8.2.-]
* 125040980: carbohydrate sulfotransferase 5-like [K09671; EC 2.8.2.-]
* 125043117: carbohydrate sulfotransferase 6-like [K09671; EC 2.8.2.-]
* 125027364: carbohydrate sulfotransferase 4-like isoform X1 [K01022; EC 2.8.2.21]
